Fatty acid beta-oxidation in Thalassolituus oleivorans MIL-1

Class: Lipid metabolism. Proteins placed by automatic annotation (unreviewed entries).

Member: long-chain-acyl-CoA dehydrogenase (EC 1.3.8.8); medium-chain acyl-CoA dehydrogenase (EC 1.3.8.7). Genes: TOL_2609 (M5DUD7)
  a long-chain 2,3-saturated fatty acyl-CoA + oxidized [electron-transfer flavoprotein] + H(+) = a long-chain (2E)-enoyl-CoA + reduced [electron-transfer flavoprotein] [RHEA:17721]
  a medium-chain 2,3-saturated fatty acyl-CoA + oxidized [electron-transfer flavoprotein] + H(+) = a medium-chain (2E)-enoyl-CoA + reduced [electron-transfer flavoprotein] [RHEA:14477]
Member: acetyl-CoA C-acyltransferase (EC 2.3.1.16). Genes: fadA (TOL_1158, M5DQC4)
  an acyl-CoA + acetyl-CoA = a 3-oxoacyl-CoA + CoA [RHEA:21564]
Member: 3-hydroxyacyl-CoA dehydrogenase (EC 1.1.1.35). Genes: TOL_0717 (M5DMM7), TOL_1157 (M5DNQ5)
  a (3S)-3-hydroxyacyl-CoA + NAD(+) = a 3-oxoacyl-CoA + NADH + H(+) [RHEA:22432]
